3',5'-cyclic AMP degradation in Certhia brachydactyla

Class: Purine metabolism. Proteins placed by automatic annotation (unreviewed entries).

Sub-pathway: AMP from 3',5'-cyclic AMP
Step 1 of 1: 3',5'-cyclic-AMP phosphodiesterase (EC 3.1.4.53). Genes: Pde4d (CERBRA_R11501, A0A7L1VYN4), Pde8b (CERBRA_R02241, A0A7L1WQG5)
  3',5'-cyclic AMP + H2O = AMP + H(+) [RHEA:25277]

Not placed at a step:
Other members. Genes: Pde8a (CERBRA_R00287, A0A7L1W9L9)
